# Histidine metabolism - Boleophthalmus pectinirostris (great blue-spotted mudskipper)
KEGG pathway bpec00340
Organism: Boleophthalmus pectinirostris (great blue-spotted mudskipper) (Eukaryotes > Animals > Fishes > other Teleostei)
The steps and any description are KEGG's general ones. This genome's genes are matched to them by orthology.
Class: Metabolism > Amino acid metabolism

[Histidine degradation, histidine => N-formiminoglutamate => glutamate (module M00045, complete in this genome)]
Step 1: L-Histidine => Urocanate. L-Histidine <=> Urocanate + Ammonia (R01168, EC 4.3.1.3). Catalysed by histidine ammonia-lyase: hal (110169416).
Step 2: Urocanate => 4-Imidazolone-5-propanoate. 4-Imidazolone-5-propanoate <=> Urocanate + H2O (R02914, EC 4.2.1.49). Catalysed by urocanate hydratase: uroc1 (110168366).
Step 3: 4-Imidazolone-5-propanoate => N-Formimino-L-glutamate. 4-Imidazolone-5-propanoate + H2O <=> N-Formimino-L-glutamate (R02288, EC 3.5.2.7). Catalysed by imidazolonepropionase: amdhd1 (110161868).
Step 4: N-Formimino-L-glutamate => N-Formyl-L-glutamate. Reaction R02286. No gene is listed for this step.
Step 5: N-Formyl-L-glutamate => L-Glutamate. Reaction R00525. No gene is listed for this step.
* Alternative to steps 4-5: N-Formimino-L-glutamate <=> L-Glutamate. 5-Formiminotetrahydrofolate + L-Glutamate <=> Tetrahydrofolate + N-Formimino-L-glutamate (R02287, EC 2.1.2.5). Catalysed by glutamate formiminotransferase / formiminotetrahydrofolate cyclodeaminase: ftcd (110173783).

[Further reactions]
* Imidazole-4-acetaldehyde => Imidazole-4-acetate. Imidazole-4-acetaldehyde + NAD+ + H2O <=> Imidazole-4-acetate + NADH + H+ (R04065, EC 1.2.1.3). Catalysed by aldehyde dehydrogenase (NAD+): aldh3a2b (110155877), aldh2 (110162751), 110171358, aldh16a1 (110172480); aldehyde dehydrogenase family 9 member A1: aldh9a1a.1 (110154734), aldh9a1b (110173534); aldehyde dehydrogenase family 7 member A1: aldh7a1 (110160079).
* N-Formyl-L-aspartate => L-Aspartate. N-Formyl-L-aspartate + H2O <=> Formate + L-Aspartate (R00526, EC 3.5.1.15). Catalysed by aspartoacylase: aspa (110165139).
* Carnosine => L-Histidine. Carnosine + H2O <=> beta-Alanine + L-Histidine (R01166, EC 3.4.13.18). Catalysed by cytosolic nonspecific dipeptidase: cndp2 (110161127).
* L-Histidine => Histamine. L-Histidine <=> Histamine + CO2 (R01167, EC 4.1.1.22). Catalysed by histidine decarboxylase: hdc (110173045).
* Histamine => Imidazole-4-acetaldehyde. Histamine + Oxygen + H2O <=> Imidazole-4-acetaldehyde + Ammonia + Hydrogen peroxide (R02150, EC 1.4.3.22). Catalysed by diamine oxidase: aoc1 (110165585).
* Histamine => N-Methylhistamine. S-Adenosyl-L-methionine + Histamine <=> S-Adenosyl-L-homocysteine + N-Methylhistamine (R02155, EC 2.1.1.8). Catalysed by histamine N-methyltransferase: 110156105, 110156194, 110160769, 110165649, 110173352, 110173658.
* N-Methylhistamine => Methylimidazole acetaldehyde. N-Methylhistamine + H2O + Oxygen <=> Methylimidazole acetaldehyde + Ammonia + Hydrogen peroxide (R04674, EC 1.4.3.22, 1.4.3.4). Catalysed by monoamine oxidase: maoa (110170548), si:ch211-127i16.2 (110172342); diamine oxidase: aoc1.
* Methylimidazole acetaldehyde => Methylimidazoleacetic acid. Methylimidazole acetaldehyde + NAD+ + H2O <=> Methylimidazoleacetic acid + NADH + H+ (R04996, EC 1.2.1.5). Catalysed by aldehyde dehydrogenase (NAD(P)+): aldh3b1 (110162488).
* Carnosine => beta-Alanyl-N(pi)-methyl-L-histidine. S-Adenosyl-L-methionine + Carnosine <=> S-Adenosyl-L-homocysteine + beta-Alanyl-N(pi)-methyl-L-histidine (R02144, EC 2.1.1.22). Catalysed by carnosine N-methyltransferase: carnmt1 (110169881).

[Modules complete in this genome]
* Histidine degradation, histidine => N-formiminoglutamate => glutamate (M00045)
